Peroxisome - Marivirga salinarum
KEGG pathway msaa04146
Organism: Marivirga salinarum (Prokaryotes > Bacteria > Bacteroidota > Marivirga)
Genes are placed on KEGG's reference pathway by orthology. The organism may not use every step.
Only part of this genome's gene assignments is listed here.
Class: Cellular Processes > Transport and catabolism

Genes:
- QYS49_04230: long-chain fatty acid--CoA ligase [K01897; EC 6.2.1.3]
- QYS49_32435: superoxide dismutase [K04564; EC 1.15.1.1]
